Reactions with no subsystem in Desulfomicrobium baculatum DSM 4028
Subsystem of EMBL GEMs Desulfomicrobium baculatum DSM 4028, a genome-scale metabolic model of Desulfomicrobium baculatum DSM 4028. It holds 10 reactions and 12 genes.

reaction | equation | compartment | EC | gene rule | PMID
ALCD3: Alcohol dehydrogenase (propanol) | NAD+ + 1-Propanol ⇌ H+ + NADH + Propanal | cytosol | 1.1.1.202 | WP_015774891.1 or WP_015775485.1 | -
ASR2: Arsenate reductase (thioredoxin) | Arsenate + Reduced thioredoxin → Arsenite + H2O + Oxidized thioredoxin | cytosol | 1.20.4.4 | WP_015774093.1 | -
ICH: IMP cyclohydrolase | 5-Formamido-1-(5-phospho-D-ribosyl)imidazole-4-carboxamide → H2O + IMP | cytosol | 3.5.4.10 | WP_015775188.1 | -
KARA1i: Acetohydroxy acid isomeroreductase | (S)-2-Acetolactate + H+ + NADPH → (R)-2,3-Dihydroxy-3-methylbutanoate + NADP+ | cytosol | 1.1.1.86 | WP_012805620.1 | -
PGK_1: Phosphoglycerate kinase | 3-Phospho-D-glyceroyl phosphate + ADP ⇌ 3-Phospho-D-glycerate + ATP | cytosol | - | WP_015773097.1 | -
Growth: Biomass reaction | 0.000215957 10-Formyltetrahydrofolate + 0.497466 L-Alanine + 0.000215957 S-Adenosyl-L-methionine + 0.286451 L-Arginine + 0.233442 L-Asparagine + 0.233442 L-Aspartate + 52.4155 ATP + 0.00504062 Calcium + 0.00504062 Chloride + 0.000557809 CoA + 9.68419e-05 Co2+ + 0.129292 CTP + 0.000686609 Cu2+ + 0.0886878 L-Cysteine + 0.0253397 DATP + 0.0261638 DCTP + 0.0261638 DGTP + 0.0253397 DTTP + 0.000215957 FAD + 0.00650293 Fe2+ + 0.00756142 Fe3+ + 0.254849 L-Glutamine + 0.254849 L-Glutamate + 0.59329 Glycine + 0.208303 GTP + 47.0666 H2O + 0.0917461 L-Histidine + 0.281354 L-Isoleucine + 0.189029 Potassium + 0.436303 L-Leucine + 0.332324 L-Lysine + 0.148832 L-Methionine + 0.00840103 Magnesium + 0.000215957 5,10-Methylenetetrahydrofolate + 0.000669178 Mn2+ + 9.68419e-05 Menaquinol 8 + 0.00177318 NAD+ + 0.000432883 NADP+ + 0.179414 L-Phenylalanine + 0.214074 L-Proline + 0.000215957 Pyridoxal 5'-phosphate + 0.000215957 Riboflavin + 0.208977 L-Serine + 0.004201 Sulfate + 0.000215957 5,6,7,8-Tetrahydrofolate + 0.000215957 Thiamine diphosphate + 0.245675 L-Threonine + 0.0550478 L-Tryptophan + 0.133541 L-Tyrosine + 0.0968419 Undecaprenyl-diphospho-N-acetylmuramoyl-(N-acetylglucosamine)-L-ala-D-glu-meso-2,6-diaminopimeloyl-D-ala-D-ala + 0.139553 UTP + 0.409798 L-Valine + 0.000330231 Zinc → 52.2462 ADP + 52.2462 H+ + 52.242 Phosphate + 0.749462 Diphosphate | cytosol | - | - | -
AOR_CL: Acetaldehyde:ferredoxin oxidoreductase | Acetaldehyde + H2O + Ferredoxin (oxidized form 4:2) → Acetate + 3 H+ + Ferredoxin (reduced form 4:2) | cytosol | - | WP_015774185.1 | -
FRNDPR2r_1: Ferredoxin : nadp reductase | H+ + NADH + 2 NADP+ + Ferredoxin (reduced form 4:2) → NAD+ + 2 NADPH + Ferredoxin (oxidized form 4:2) | cytosol | - | WP_015772841.1 | -
POR_2: Pyruvate synthase | CoA + Pyruvate + Ferredoxin (oxidized form 4:2) ⇌ Acetyl-CoA + CO2 + H+ + Ferredoxin (reduced form 4:2) | cytosol | - | WP_015773255.1 | -
NIT1b_1: Nitrogenase | 16 ATP + 16 H2O + 4 Ferredoxin (reduced form 4:2) + Nitrogen → 16 ADP + 6 H+ + H2 + 2 Ammonium + 16 Phosphate + 4 Ferredoxin (oxidized form 4:2) | cytosol | - | WP_015773052.1 and WP_015773055.1 and WP_015773056.1 | -